Wybutosine-tRNA(Phe) biosynthesis in Penicillium subrubescens

Class: tRNA modification. Proteins placed by automatic annotation (unreviewed entries).

Member: tRNA 4-demethylwyosine synthase (AdoMet-dependent) (EC 4.1.3.44). Genes: PENSUB_6997 (A0A1Q5TQG1)
  N(1)-methylguanosine(37) in tRNA(Phe) + pyruvate + S-adenosyl-L-methionine = 4-demethylwyosine(37) in tRNA(Phe) + 5'-deoxyadenosine + L-methionine + CO2 + H2O [RHEA:36347]
